Organism: Urechidicola croceus. Proteins placed by automatic annotation (unreviewed entries).

Sub-pathway: 1-deoxy-D-xylulose 5-phosphate from D-glyceraldehyde 3-phosphate and pyruvate
Step 1 of 1: 1-deoxy-D-xylulose-5-phosphate synthase (EC 2.2.1.7). Genes: dxs (LPB138_10100, A0A1D8P8V9)
  D-glyceraldehyde 3-phosphate + pyruvate + H(+) = 1-deoxy-D-xylulose 5-phosphate + CO2 [RHEA:12605]

Pathway: 1-deoxy-D-xylulose 5-phosphate biosynthesis (metabolic intermediate biosynthesis) in Urechidicola croceus.
